MapMan bin: Cell cycle organisation > mitosis and meiosis > meiotic recombination > meiotic double strand break processing > MRE11-RAD50-NBS1 (MRN) complex
Species: Panicum hallii
Database: MapMan bin assignment (PLAZA 5.0)
Identifier: 13.3.5.3.1
Parent bin: Cell cycle organisation > mitosis and meiosis > meiotic recombination > meiotic double strand break processing
Child terms with annotated genes: Cell cycle organisation > mitosis and meiosis > meiotic recombination > meiotic double strand break processing > MRE11-RAD50-NBS1 (MRN) complex > component MRE11 (2); Cell cycle organisation > mitosis and meiosis > meiotic recombination > meiotic double strand break processing > MRE11-RAD50-NBS1 (MRN) complex > component RAD50 (1); Cell cycle organisation > mitosis and meiosis > meiotic recombination > meiotic double strand break processing > MRE11-RAD50-NBS1 (MRN) complex > component NBS1 (1)

Cell cycle organisation > mitosis and meiosis > meiotic recombination > meiotic double strand break processing > MRE11-RAD50-NBS1 (MRN) complex > component MRE11 (2):
- Pahal.6G054800
- Pahal.7G306300

Cell cycle organisation > mitosis and meiosis > meiotic recombination > meiotic double strand break processing > MRE11-RAD50-NBS1 (MRN) complex > component RAD50 (1):
- Pahal.1G209100

Cell cycle organisation > mitosis and meiosis > meiotic recombination > meiotic double strand break processing > MRE11-RAD50-NBS1 (MRN) complex > component NBS1 (1):
- Pahal.9G212800
